oxalate degradation VI

Organism: Zea mays Oh43
Source: MaizeGDB_E2P2_Oh43 E2P2 pathway table (computationally predicted pathway/genome database)

Reactions in order:
1. coenzyme A + oxalate + ATP => oxalyl-CoA + diphosphate + AMP (EC 6.2.1.8; OXALATE--COA-LIGASE-RXN)
   no enzyme is linked to this step in the database
2. H+ + oxalyl-CoA => CO2 + formyl-CoA (EC 4.1.1.8; OXALYL-COA-DECARBOXYLASE-RXN)
   enzyme: oxalyl-CoA decarboxylase, encoded by Zm00039ab344020
3. H2O + formyl-CoA => H+ + formate + coenzyme A (EC 3.1.2.10; FORMYL-COA-HYDROLASE-RXN)
   no enzyme is linked to this step in the database
4. formate + NAD+ => CO2 + NADH (EC 1.17.1.9; 1.2.1.2-RXN)
   enzyme: formate dehydrogenase, encoded by Zm00039ab028650, Zm00039ab054490, Zm00039ab213290, Zm00039ab390170

Genes (5): Zm00039ab344020, Zm00039ab028650, Zm00039ab054490, Zm00039ab213290, Zm00039ab390170

Identifier: PWY-7985
Pathway class: Oxalate Degradation
Evidence in the reference record: computational

Summary (from the reference record of this pathway):
Oxalate is the most oxidized two-carbon compound. It is made in high concentrations by some plants and fungi and can reach high micromolar concentrations in soil. Oxalate is toxic to mammals but is metabolized by many bacteria and plants by various pathways. In high concentrations, it causes death in humans and animals because of its corrosive effects, while smaller amounts can cause various pathological disorders, including hyperoxaluria, calcium oxalate stones, pyridoxine deficiency, and even renal failure. In oxalate-accumulating plants, calcium oxalate crystal accumulation occurs in specialized idioblast cells. The crystals are thought to deter herbivore feeding [PMID 16514014] and may also serve a role in regulating free calcium levels [PMID 15862089]. EC 6.2.1.8, oxalate—CoA ligase, the key enzyme in this pathway, was originally reported from extracts of seeds from peas [PMID 13705596, 16655888] and eventually also from lupin, pumpkin and wheat germ [PMID 4288975]. The AAE3 gene that encodes the enzyme in Arabidopsis thaliana was discovered many years later. Assays with several carboxylic and fatty acids yielded very low activity, indicating that the enzyme is highly specific for oxalate. Two mutant strains were shown to have three-fold higher levels of oxalate compared with the wild type and to have reduced and delayed germination, indicating that the enzyme is required in Arabidopsis for oxalate degradation [PMID 22447686]. Studies of the orthologous enzyme from yeast suggested that the enzyme catalyzes the first step in an oxalate degradation pathway. Since no other oxalate degrading enzymes such as EC 4.1.1.2, oxalate decarboxylase, or EC 1.2.3.4, oxalate oxidase, have been found in yeast, the AAE3-dependent pathway of oxalate degradation may be the sole pathway of degrading oxalate to CO2 in yeast [PMID 24291261].
